Glycerophospholipid metabolism in Micromonospora jinlongensis

Class: Membrane lipid metabolism. Proteins placed by automatic annotation (unreviewed entries).

Member: glycerol-3-phosphate dehydrogenase [NAD(P)(+)] (EC 1.1.1.94); glycerol-3-phosphate dehydrogenase (NAD(+)) (EC 1.1.1.8). Genes: gpsA (HNR22_005142, A0A7Z0BGY3)
  sn-glycerol 3-phosphate + NAD(+) = dihydroxyacetone phosphate + NADH + H(+) [RHEA:11092]
  sn-glycerol 3-phosphate + NADP(+) = dihydroxyacetone phosphate + NADPH + H(+) [RHEA:11096]
